LPS lipid A biosynthesis in Pseudogemmobacter humi

Class: Bacterial outer membrane biogenesis. Proteins placed by automatic annotation (unreviewed entries).

Member: UDP-N-acetylglucosamine diphosphorylase (EC 2.7.7.23); glucosamine-1-phosphate N-acetyltransferase (EC 2.3.1.157). Genes: glmU_2 (XINFAN_03091, A0A3P5XAR4)
  N-acetyl-alpha-D-glucosamine 1-phosphate + UTP + H(+) = UDP-N-acetyl-alpha-D-glucosamine + diphosphate [RHEA:13509]
  alpha-D-glucosamine 1-phosphate + acetyl-CoA = N-acetyl-alpha-D-glucosamine 1-phosphate + CoA + H(+) [RHEA:13725]
Member: UDP-3-O-(3-hydroxymyristoyl)glucosamine N-acyltransferase (EC 2.3.1.191). Genes: lpxD (XINFAN_03792, A0A3P5XEX9)
  a UDP-3-O-[(3R)-3-hydroxyacyl]-alpha-D-glucosamine + a (3R)-hydroxyacyl-[ACP] = a UDP-2-N,3-O-bis[(3R)-3-hydroxyacyl]-alpha-D-glucosamine + holo-[ACP] + H(+) [RHEA:53836]
